Ethanolamine degradation in Streptomyces scabichelini

Class: Amine and polyamine degradation. Proteins placed by automatic annotation (unreviewed entries).

Member: ethanolamine ammonia-lyase (EC 4.3.1.7). Genes: eutC (G5C60_44830, A0A6G4VKZ8), eutB (G5C60_44825, A0A6G4VL65)
  ethanolamine = acetaldehyde + NH4(+) [RHEA:15313]
